Tetrahydrofolate biosynthesis in Pseudosporangium ferrugineum

Class: Cofactor biosynthesis. Proteins placed by automatic annotation (unreviewed entries).

Sub-pathway: 2-amino-4-hydroxy-6-hydroxymethyl-7,8-dihydropteridine diphosphate from 7,8-dihydroneopterin triphosphate
Step 3 of 4: dihydroneopterin aldolase (EC 4.1.2.25). Genes: CLV70_107205 (A0A2T0S659)
  7,8-dihydroneopterin = 6-hydroxymethyl-7,8-dihydropterin + glycolaldehyde [RHEA:10540]
Step 4 of 4: 2-amino-4-hydroxy-6-hydroxymethyldihydropteridine diphosphokinase (EC 2.7.6.3). Genes: CLV70_107204 (A0A2T0S657)
  6-hydroxymethyl-7,8-dihydropterin + ATP = (7,8-dihydropterin-6-yl)methyl diphosphate + AMP + H(+) [RHEA:11412]

Sub-pathway: 5,6,7,8-tetrahydrofolate from 7,8-dihydrofolate
Step 1 of 1: dihydrofolate reductase (EC 1.5.1.3). Genes: CLV70_113121 (A0A2T0RUE4)
  (6S)-5,6,7,8-tetrahydrofolate + NADP(+) = 7,8-dihydrofolate + NADPH + H(+) [RHEA:15009]

Not placed at a step:
Other members. Genes: CLV70_102443 (A0A2T0SFP7)
